Organism: Elizabethkingia bruuniana. Proteins placed by automatic annotation (unreviewed entries).

Sub-pathway: L-glutamate from L-proline
Step 2 of 2: L-glutamate gamma-semialdehyde dehydrogenase (EC 1.2.1.88). Genes: pruA (I6H88_01950, A0A7T7V029)
  L-glutamate 5-semialdehyde + NAD(+) + H2O = L-glutamate + NADH + 2 H(+) [RHEA:30235]

Pathway: L-proline degradation into L-glutamate (amino-acid degradation) in Elizabethkingia bruuniana.
